External stimuli response > drought > stomatal closure signalling > histone methylase (CAU1/PRMT5)
Sorghum bicolor, MapMan bin assignment (PLAZA 5.0)

Identifier: 26.5.1.1
Parent bin: External stimuli response > drought > stomatal closure signalling

Genes assigned to this bin (1):
- LOC8069950 (protein arginine N-methyltransferase 5)
